Organism: Paenilisteria rocourtiae. Proteins placed by automatic annotation (unreviewed entries).

Member: D-alanine--D-alanine ligase (EC 6.3.2.4). Genes: ddl (DFP96_101572, A0A4R6ZTU7)
  2 D-alanine + ATP = D-alanyl-D-alanine + ADP + phosphate + H(+) [RHEA:11224]
Member: UDP-N-acetylmuramate dehydrogenase (EC 1.3.1.98). Genes: murB (DFP96_103238, A0A4R6ZPV4)
  UDP-N-acetyl-alpha-D-muramate + NADP(+) = UDP-N-acetyl-3-O-(1-carboxyvinyl)-alpha-D-glucosamine + NADPH + H(+) [RHEA:12248]
Member: glutamate racemase (EC 5.1.1.3). Genes: murI (DFP96_10339, A0A4R6ZP18)
  L-glutamate = D-glutamate [RHEA:12813]
Member: UDP-N-acetylmuramoyl-L-alanine--D-glutamate ligase (EC 6.3.2.9). Genes: murD (DFP96_101325, A0A4R6ZRT8)
  UDP-N-acetyl-alpha-D-muramoyl-L-alanine + D-glutamate + ATP = UDP-N-acetyl-alpha-D-muramoyl-L-alanyl-D-glutamate + ADP + phosphate + H(+) [RHEA:16429]
Member: UDP-N-acetylglucosamine 1-carboxyvinyltransferase (EC 2.5.1.7). Genes: murA (DFP96_1081, A0A4R6ZIZ9), murA (DFP96_10827, A0A4R6ZJ73)
  phosphoenolpyruvate + UDP-N-acetyl-alpha-D-glucosamine = UDP-N-acetyl-3-O-(1-carboxyvinyl)-alpha-D-glucosamine + phosphate [RHEA:18681]
Member: UDP-N-acetylmuramate--L-alanine ligase (EC 6.3.2.8). Genes: murC (DFP96_10496, A0A4R6ZMA6)
  UDP-N-acetyl-alpha-D-muramate + L-alanine + ATP = UDP-N-acetyl-alpha-D-muramoyl-L-alanine + ADP + phosphate + H(+) [RHEA:23372]
Member: UDP-N-acetylmuramoyl-L-alanyl-D-glutamate--2,6-diaminopimelate ligase (EC 6.3.2.13). Genes: murE (DFP96_101327, A0A4R6ZSG9)
  UDP-N-acetyl-alpha-D-muramoyl-L-alanyl-D-glutamate + meso-2,6-diaminopimelate + ATP = UDP-N-acetyl-alpha-D-muramoyl-L-alanyl-gamma-D-glutamyl-meso-2,6-diaminopimelate + ADP + phosphate + H(+) [RHEA:23676]
Member: UDP-N-acetylmuramoyl-tripeptide--D-alanyl-D-alanine ligase (EC 6.3.2.10). Genes: murF (DFP96_101571, A0A4R6ZSS2)
  D-alanyl-D-alanine + UDP-N-acetyl-alpha-D-muramoyl-L-alanyl-gamma-D-glutamyl-meso-2,6-diaminopimelate + ATP = UDP-N-acetyl-alpha-D-muramoyl-L-alanyl-gamma-D-glutamyl-meso-2,6-diaminopimeloyl-D-alanyl-D-alanine + ADP + phosphate + H(+) [RHEA:28374]
Member: phospho-N-acetylmuramoyl-pentapeptide-transferase (EC 2.7.8.13). Genes: mraY (DFP96_101326, A0A4R6ZRT1)
  UDP-N-acetyl-alpha-D-muramoyl-L-alanyl-gamma-D-glutamyl-meso-2,6-diaminopimeloyl-D-alanyl-D-alanine + di-trans,octa-cis-undecaprenyl phosphate = di-trans,octa-cis-undecaprenyl diphospho-N-acetyl-alpha-D-muramoyl-L-alanyl-D-glutamyl-meso-2,6-diaminopimeloyl-D-alanyl-D-alanine + UMP [RHEA:28386]
Member: undecaprenyldiphospho-muramoylpentapeptide beta-N-acetylglucosaminyltransferase (EC 2.4.1.227). Genes: murG (DFP96_101324, A0A4R6ZT76)
  di-trans,octa-cis-undecaprenyl diphospho-N-acetyl-alpha-D-muramoyl-L-alanyl-D-glutamyl-meso-2,6-diaminopimeloyl-D-alanyl-D-alanine + UDP-N-acetyl-alpha-D-glucosamine = di-trans,octa-cis-undecaprenyl diphospho-[N-acetyl-alpha-D-glucosaminyl-(1->4)]-N-acetyl-alpha-D-muramoyl-L-alanyl-D-glutamyl-meso-2,6-diaminopimeloyl-D-alanyl-D-alanine + UDP + H(+) [RHEA:31227]
Other members. Genes: DFP96_1053 (A0A4R6ZLB0)

Pathway: peptidoglycan biosynthesis (cell wall biogenesis) in Paenilisteria rocourtiae.
